A KEGG organism pathway
Organism: Acidianus brierleyi (Prokaryotes > Archaea > Thermoproteota > Acidianus)
Derived from the reference map by orthology, which does not show that the pathway is active here.
Only part of this genome's gene assignments is listed here.

## Reactions
- L-Selenocysteine => L-Alanine + Hydrogen selenide. L-Selenocysteine + Reduced acceptor <=> Hydrogen selenide + L-Alanine + Acceptor (R03599, EC 4.4.1.16). Catalysed by cysteine desulfurase / selenocysteine lyase: DFR85_01430.
- L-Selenocysteine => L-Selenocystathionine. O-Phosphorylhomoserine + L-Selenocysteine <=> L-Selenocystathionine + Orthophosphate (R04944, EC 2.5.1.48). Catalysed by cystathionine gamma-synthase: DFR85_14800.
- L-Selenomethionine => Selenomethionyl-tRNA(Met). ATP + L-Selenomethionine + tRNA(Met) <=> AMP + Diphosphate + Selenomethionyl-tRNA(Met) (R04773, EC 6.1.1.10). Catalysed by methionyl-tRNA synthetase: DFR85_09615.
- L-Selenocysteine => L-Selenocystathionine. O-Succinyl-L-homoserine + L-Selenocysteine <=> L-Selenocystathionine + Succinate (R04946, EC 2.5.1.48). Catalysed by cystathionine gamma-synthase: DFR85_14800.

Name of this pathway: Selenocompound metabolism - Acidianus brierleyi
KEGG pathway abri00450
Class: Metabolism > Metabolism of other amino acids
